DNA damage response > base excision repair (BER) > DNA ligase (LIG1)
Zea mays, MapMan bin assignment (PLAZA 5.0)

Identifier: 14.5.5
Parent bin: DNA damage response > base excision repair (BER)

Genes assigned to this bin (1):
- LOC100383890 (DNA ligase)
